Organism: Zea mays CML322
Source: MaizeGDB_E2P2_CML322 E2P2 pathway table (computationally predicted pathway/genome database)

Reactions in order:
1. 2 superoxide + 2 H+ => hydrogen peroxide + dioxygen (EC 1.15.1.1; location: periplasm (sensu Gram-negative Bacteria), cytosol)
   enzyme: superoxide dismutase, encoded by Zm00025ab009600, Zm00025ab017970, Zm00025ab026010, Zm00025ab040410, Zm00025ab137590, Zm00025ab248660, Zm00025ab282040, Zm00025ab296060, Zm00025ab342490, Zm00025ab360010, Zm00025ab391510, Zm00025ab393250, Zm00025ab409840, Zm00025ab428200
2. 2 hydrogen peroxide => 2 H2O + dioxygen (EC 1.11.1.6, 1.11.1.21; location: periplasm (sensu Gram-negative Bacteria), cytosol)
   no enzyme is linked to this step in the database

Genes (14): Zm00025ab009600, Zm00025ab017970, Zm00025ab026010, Zm00025ab040410, Zm00025ab137590, Zm00025ab248660, Zm00025ab282040, Zm00025ab296060, Zm00025ab342490, Zm00025ab360010, Zm00025ab391510, Zm00025ab393250, Zm00025ab409840, Zm00025ab428200

Pathway name: superoxide radicals degradation

Identifier: DETOX1-PWY
Synonyms: removal of superoxide radicals
Pathway class: Reactive Oxygen Species Degradation
Part of: reactive oxygen species degradation
Evidence in the reference record: experimental

Summary (from the reference record of this pathway):
General background: All organisms living in an aerobic environment are exposed to reactive oxygen species (ROS) that are formed through metabolic processes and various environmental stresses such as drought, air pollutants, UV light and high light intensities, chilling temperatures and external chemicals [PMID 11997379]. ROS such as superoxide- and hydroxyl radicals as well as hydrogen peroxide can cause significant damage to cell organelles accommodating vital metabolic processes such as photosynthesis and respiration. Plants have developed a defense system to face oxidative stress and scavenge oxidative radicals in form of enzymes that can detoxify ROS, such as superoxide dismutase (SOD) and catalase (CAT) (this pathway). Active oxygen species are produced during the beta-oxidation of fatty acids or as a result of photorespiration [PMID 8819328]. Arabidopsis thaliana, a member of the mustard family (oilseed plants) stores energy reserves preliminary as lipids that undergo β-oxidation during germination. As a result of that metabolic process H2O2 is produced which is detoxified by catalase. Superoxide radicals are by-products of any electron chain operating in plant cells which are disposed by superoxide dismutase. As a result ROS can be found in any compartment of the cell and plants have developed small gene families encoding for SOD and CAT that are operating in the various cell compartments [PMID 9765550] [PMID 9214587]. About the pathway: SOD's represent the first line of defense against ROS converting superoxide radicals to hydrogen peroxide and water. SOD's are differentiated with regard to their metal cofactor. There are iron-dependent, manganese-dependent and copper/zinc-dependent SOD's found in plants which differ not only by their metal cofactor but also by their subcellular location. FeSOD's are located in chloroplasts and are regarded as the most ancient SOD group. MnSOD's are found in the mitochondrion and the peroxisome and are structurally very similar to FeSOD's. The last group, the Cu-ZnSOD's operates in chloroplasts, the cytosol and even extracellular space. They are structurally very different from the other two SOD groups because of the different electrical properties of copper in comparison to iron or manganese that caused a major structural change of the protein [PMID 11997379]. To date seven SOD's have been identified Arabidopsis, three of them iron-dependent, three having copper as metal cofactor and one manganese-dependent SOD [PMID 1731963] [PMID 2263641] [PMID 9765550]. It has been demonstrated that a copper-chaperone (AtCCS, At1g12520) is crucial for the activation of all three Cu/Zn-dependent SOD's in Arabdiopsis. The SOD holoenzyme usually constitutes either a homodimer or a homotetramer. However, the exact composition of the SOD's in Arabidopsis is currently not known and remains to be verified (here displayed as polypeptides). Catalase is second in the defense line against active oxygen converting hydrogen peroxide into water and oxygen. Three genes encoding subunits of catalase and at least 6 catalase isoenzymes have been identified in Arabidopsis so far [PMID 12232134] [PMID 9214587] [PMID 8819328] [PMID 8668130]. Besides their implication in detoxifying ROS, catalase is thought to play a role in the signal transduction pathway in plants leading to the development of SAR (systemic aquired resistance) [PMID 7953568]. The functional protein of catalase is a tetramer but the question whether it exists as homo- or heterotetramer of the corresponding subunits remains to be investigated.
